A KEGG organism pathway
Organism: Xanthomonas cerealis (Prokaryotes > Bacteria > other Gammaproteobacteria > Xanthomonas)
Genes are placed on KEGG's reference pathway by orthology. The organism may not use every step.
Only part of this genome's gene assignments is listed here.

Reactions:
Palmitoyl-CoA => Hexadecanoic acid. Palmitoyl-CoA + H2O <=> CoA + Hexadecanoic acid (R01274, EC 3.1.2.20). Catalysed by acyl-CoA thioesterase II: tesB (KHA79_05095).

This pathway is Biosynthesis of unsaturated fatty acids - Xanthomonas cerealis.
KEGG pathway xcs01040
Class: Metabolism > Lipid metabolism
